A KEGG organism pathway
Organism: Lathyrus oleraceus (garden pea) (Eukaryotes > Plants > Eudicots > Pea family)
Genes are placed on KEGG's reference pathway by orthology. The organism may not use every step.

## Interactions and regulation (reference wiring, genes placed by orthology)
- Key: -> activation, -| inhibition, => induced expression, =| repressed expression, --- binding, -+- dissociation, ..> indirect effect, -/- lost interaction, ... state change.
- 127101441 [RAB5B]/127083642 [RAB5C]/127084295 [RAB5C] --- 127119307 [PIK3C3]
- 127110502 [RAB7A] group (127110502 [RAB7A], 127087488 [RAB7A], 127091988 [RAB7A], 127127874 [RAB7A], 127107137 [RAB7A], 127108135 [RAB7A]) --- the complex of 127092007 [TUBA] group (127092007 [TUBA], 127074323 [TUBA], 127125850 [TUBA], 127126633 [TUBA], 127083879 [TUBA], 127106816 [TUBA]) + 127108507 [TUBB] group (127108507 [TUBB], 127088036 [TUBB], 127090975 [TUBB], 127075113 [TUBB], 127126467 [TUBB], 127100317 [TUBB], 127105227 [TUBB], 127105570 [TUBB], 127107901 [TUBB])
- 127092007 [TUBA] group --- 127108507 [TUBB] group

## Genes
- 127115718: syntaxin-81 [K08492]
- 127091114: 25.3 kDa vesicle transport protein [K08517]
- 127076234: 25.3 kDa vesicle transport protein [K08517]
- 127107774: 25.3 kDa vesicle transport protein-like [K08517]
- 127101441: ras-related protein RHN1-like [K07888]
- 127083642: ras-related protein RHN1-like isoform X1 [K07889]
- 127084295: ras-related protein RHN1 [K07889]
- 127119307: phosphatidylinositol 3-kinase, nodule isoform [K00914; EC 2.7.1.137]
- 127107155: V-type proton ATPase catalytic subunit A [K02145; EC 7.1.2.2]
- 127098296: V-type proton ATPase subunit B 2-like [K02147]
- 127126909: V-type proton ATPase subunit B2 [K02147]
- 127126767: V-type proton ATPase subunit C [K02148]
- 127100890: V-type proton ATPase subunit D [K02149]
- 127120788: V-type proton ATPase subunit E-like [K02150]
- 127100689: V-type proton ATPase subunit E2-like [K02150]
- 127101627: V-type proton ATPase subunit E-like [K02150]
- 127100966: V-type proton ATPase subunit F [K02151]
- 127091395: V-type proton ATPase subunit G-like [K02152]
- 127125819: V-type proton ATPase subunit G1-like [K02152]
- 127129946: V-type proton ATPase subunit G1-like [K02152]
- 127117635: V-type proton ATPase subunit e2-like [K02153]
- 127084838: V-type proton ATPase subunit e1 [K02153]
- 127087005: V-type proton ATPase subunit a1-like [K02154]
- 127101179: V-type proton ATPase subunit a1-like [K02154]
- 127084395: V-type proton ATPase subunit a2-like [K02154]
- 127108012: V-type proton ATPase subunit a2 isoform X1 [K02154]
- 127128528: V-type proton ATPase subunit d2 [K02146]
- 127074522: V-type proton ATPase subunit H [K02144]
- 127108357: V-type proton ATPase 16 kDa proteolipid subunit-like [K02155]
- 127120163: V-type proton ATPase 16 kDa proteolipid subunit [K02155]
- 127074653: V-type proton ATPase 16 kDa proteolipid subunit-like [K02155]
- 127097554: V-type proton ATPase subunit c''2 [K03661]
- 127110502: ras-related protein Rab7 [K07897; EC 3.6.5.2]
- 127087488: ras-related protein Rab7-like [K07897; EC 3.6.5.2]
- 127091988: ras-related protein Rab7-like [K07897; EC 3.6.5.2]
- 127127874: ras-related protein Rab7 [K07897; EC 3.6.5.2]
- 127107137: ras-related protein Rab7 isoform X1 [K07897; EC 3.6.5.2]
- 127108135: ras-related protein Rab7 isoform X1 [K07897; EC 3.6.5.2]
- 127092007: tubulin alpha chain [K07374]
- 127074323: tubulin alpha-1 chain [K07374]
- 127125850: tubulin alpha-3 chain-like isoform X1 [K07374]
- 127126633: tubulin alpha-5 chain-like [K07374]
- 127083879: tubulin alpha-1 chain [K07374]
- 127106816: tubulin alpha-5 chain [K07374]
- 127108507: tubulin beta chain-like [K07375]
- 127088036: tubulin beta chain [K07375]
- 127090975: tubulin beta-1 chain [K07375]
- 127075113: tubulin beta chain [K07375]
- 127126467: tubulin beta-3 chain [K07375]
- 127100317: tubulin beta-2 chain [K07375]
- 127105227: tubulin beta chain-like [K07375]
- 127105570: tubulin beta-1 chain [K07375]
- 127107901: tubulin beta-1 chain [K07375]
- 127094073: putative 1-phosphatidylinositol-3-phosphate 5-kinase FAB1D [K00921; EC 2.7.1.150]
- 127076202: 1-phosphatidylinositol-3-phosphate 5-kinase FAB1B [K00921; EC 2.7.1.150]
- 127107928: putative 1-phosphatidylinositol-3-phosphate 5-kinase FAB1C [K00921; EC 2.7.1.150]
- 127138729: 1-phosphatidylinositol-3-phosphate 5-kinase FAB1A [K00921; EC 2.7.1.150]
- 127091237: preprotein translocase subunit SECY, chloroplastic [K10956]
- 127074625: uncharacterized protein LOC127074625 [K10956]
- 127075318: uncharacterized protein LOC127075318 [K10956]
- 127087021: protein transport protein Sec61 subunit beta-like [K09481]
- 127108453: protein transport protein Sec61 subunit beta-like [K09481]
- 127103695: protein transport protein Sec61 subunit beta-like [K09481]
- 127085445: protein transport protein Sec61 subunit gamma [K07342]
- 127138596: protein transport protein Sec61 subunit gamma [K07342]
- 127096869: calreticulin [K08057]
- 127100542: calreticulin-3-like [K08057]
- 127126952: calreticulin-3-like [K08057]
- 127108496: calnexin homolog [K08054]
- 127078754: calnexin homolog [K08054]
- 127086951: rac-like GTP-binding protein RAC2 [K04392]
- 127116938: rac-like GTP-binding protein ARAC7 [K04392]
- 127118551: rac-like GTP-binding protein RHO1 [K04392]
- 127120127: rac-like GTP-binding protein RHO1 [K04392]
- 127074721: rac-like GTP-binding protein RHO1 [K04392]
- 127095198: rac-like GTP-binding protein RHO1 [K04392]
- 127100389: rac-like GTP-binding protein RAC13 [K04392]
- 127082758: rac-like GTP-binding protein RHO1 [K04392]
- 127083602: rac-like GTP-binding protein ARAC8 [K04392]
- 127108092: rac-like GTP-binding protein RAC1 [K04392]

The pathway described above: Phagosome - Lathyrus oleraceus (garden pea)
KEGG pathway psat04145
Class: Cellular Processes > Transport and catabolism

Phagocytosis is the process of taking in relatively large particles by a cell, and is a central mechanism in the tissue remodeling, inflammation, and defense against infectious agents. A phagosome is formed when the specific receptors on the phagocyte surface recognize ligands on the particle surface. After formation, nascent phagosomes progressively acquire digestive characteristics. This maturation of phagosomes involves regulated interaction with the other membrane organelles, including recycling endosomes, late endosomes and lysosomes. The fusion of phagosomes and lysosomes releases toxic products that kill most bacteria and degrade them into fragments. However, some bacteria have strategies to escape the bactericidal mechanisms associated with phagocytosis and survive within host phagocytes.
